L-isoleucine biosynthesis in Hoylesella loescheii DSM 19665 = JCM 12249 = ATCC 15930

Class: Amino-acid biosynthesis. Proteins placed by automatic annotation (unreviewed entries).

Sub-pathway: L-isoleucine from 2-oxobutanoate
Step 4 of 4: branched-chain-amino-acid transaminase (EC 2.6.1.42). Genes: HMPREF1991_01045 (A0A069QJ45)
  L-isoleucine + 2-oxoglutarate = (S)-3-methyl-2-oxopentanoate + L-glutamate [RHEA:24801]
  L-valine + 2-oxoglutarate = 3-methyl-2-oxobutanoate + L-glutamate [RHEA:24813]
  L-leucine + 2-oxoglutarate = 4-methyl-2-oxopentanoate + L-glutamate [RHEA:18321]
